Miscellaneous in Fusobacterium necrophorum subsp funduliforme Fnf 1007
Subsystem of AGORA2 Fusobacterium necrophorum subsp funduliforme Fnf 1007, a genome-scale metabolic model of Fusobacterium necrophorum subsp funduliforme Fnf 1007, version 2.01. It holds 9 reactions and 8 genes.

1. Amide hydrolase
   Amide + H2O <-> R total + Ammonium  (cytosol)
   Genes: HMPREF1127_RS09815

2. cyclic 2,3-diphosphoglycerate synthase
   2,3-bisphosphonato-D-glycerate(5-) + ATP + H+ <-> ADP + Cyclic 2,3-bisphospho-D-glycerate + phosphate  (cytosol)
   Genes: WP_005955939.1 or HMPREF1127_RS03870

3. D-Glyceraldehyde 3-phosphate phosphatase
   L-arginine + Glyceraldehyde 3-phosphate <-> H+ + L-N2-(2-Carboxyethyl)arginine + phosphate  (cytosol)
   Genes: HMPREF1127_RS00340 or WP_005956670.1

4. Peptidylproline Cis-Trans-Isomerase, EC 5.2.1.8
   Peptidylproline-(Omega=0) <-> Peptidylproline-(Omega=180)  (cytosol)
   Genes: WP_005954707.1

5. S-Adenosyl-L-Methionine:tRNA Guanine N7-Methyltransferase;, EC 2.1.1.33
   tRNA-Containing-N7-Methylguanine + S-Adenosyl-L-homocysteine + H+ <-> tRNA-Guanine + S-Adenosyl-L-methionine  (cytosol)
   Genes: WP_005962769.1

6. alcohol:NAD+ oxidoreductase
   2-Hydroxymethylnaphthalene + NAD+ <-> 2-Naphthaldehyde + H+ + NADH  (cytosol)
   Genes: HMPREF1127_RS00585

7. alcohol:NAD+ oxidoreductase
   1-Hydroxymethylnaphthalene + NAD+ <-> 1-Naphthaldehyde + H+ + NADH  (cytosol)
   Genes: HMPREF1127_RS00585

8. primary_alcohol:NAD+ oxidoreductase
   Primary alcohol + NAD+ <-> Aldehyde + H+ + NADH  (cytosol)
   Genes: HMPREF1127_RS00585

9. Secondary_alcohol:NAD+ oxidoreductase
   Secondary alcohol + NAD+ <-> H+ + Ketone + NADH  (cytosol)
   Genes: HMPREF1127_RS00585